Cell cycle organisation > cytokinesis > preprophase microtubule organization > TON1-TRM-PP2A (TTP) preprophase band formation complex
Tripterygium wilfordii, MapMan bin assignment (PLAZA 5.0)

Identifier: 13.4.1.2
Parent bin: Cell cycle organisation > cytokinesis > preprophase microtubule organization
Child terms with annotated genes: Cell cycle organisation > cytokinesis > preprophase microtubule organization > TON1-TRM-PP2A (TTP) preprophase band formation complex > component TON1 (2); Cell cycle organisation > cytokinesis > preprophase microtubule organization > TON1-TRM-PP2A (TTP) preprophase band formation complex > component TRM (4); Cell cycle organisation > cytokinesis > preprophase microtubule organization > TON1-TRM-PP2A (TTP) preprophase band formation complex > catalytic component PP2A-phosphatase (5); Cell cycle organisation > cytokinesis > preprophase microtubule organization > TON1-TRM-PP2A (TTP) preprophase band formation complex > scaffolding component PP2A-phosphatase (4); Cell cycle organisation > cytokinesis > preprophase microtubule organization > TON1-TRM-PP2A (TTP) preprophase band formation complex > PP2A-phosphatase regulatory component TON2/FASS (3)

Cell cycle organisation > cytokinesis > preprophase microtubule organization > TON1-TRM-PP2A (TTP) preprophase band formation complex > component TON1 (2):
- TWI15G0393
- TWI63G0288

Cell cycle organisation > cytokinesis > preprophase microtubule organization > TON1-TRM-PP2A (TTP) preprophase band formation complex > component TRM (4):
TWI32G0306, TWI60G1021, TWI60G1393, TWI81G0794

Cell cycle organisation > cytokinesis > preprophase microtubule organization > TON1-TRM-PP2A (TTP) preprophase band formation complex > catalytic component PP2A-phosphatase (5):
- TWI18G0342
- TWI18G0652
- TWI32G1361
- TWI34G1456
- TWI34G1990

Cell cycle organisation > cytokinesis > preprophase microtubule organization > TON1-TRM-PP2A (TTP) preprophase band formation complex > scaffolding component PP2A-phosphatase (4):
- TWI31G0283
- TWI15G0764
- TWI79G0703
- TWI81G0648

Cell cycle organisation > cytokinesis > preprophase microtubule organization > TON1-TRM-PP2A (TTP) preprophase band formation complex > PP2A-phosphatase regulatory component TON2/FASS (3):
TWI53G1348, TWI09G1039, TWI53G0054
